Pathway: Proteoglycans in cancer - Panthera uncia (snow leopard)
KEGG pathway puc05205
Organism: Panthera uncia (snow leopard) (Eukaryotes > Animals > Mammals > Carnivora)
Genes are placed on KEGG's reference pathway by orthology. The organism may not use every step.
Class: Human Diseases > Cancer: overview

## Interactions and regulation (reference wiring, genes placed by orthology)
  Key: -> activation, -| inhibition, => induced expression, =| repressed expression, --- binding, -+- dissociation, ..> indirect effect, -/- lost interaction, ... state change.
  HPSE/HPSE2 ... SDC1
  SDC1 -> MAPK1/MAPK3 (phosphorylation, indirect effect)
  MAPK1/MAPK3 => MMP9; PLAU; PLAUR (indirect effect)
  MMP9 -| SDC1
  ERBB2 -> GRB2
  ERBB2 --- CD44
  CD44 -> VAV3/VAV2/VAV1
  CD44 --- Hyaluronic acid
  VAV3/VAV2/VAV1 -> RAC1
  GRB2 -> HRAS group (HRAS, KRAS, NRAS, RRAS, RRAS2, 125916959 [MRAS], 125917404 [MRAS]) (indirect effect)
  HRAS group -> BRAF/RAF1/ARAF
  BRAF/RAF1/ARAF -> MAP2K1/125918032 [MAP2K2]/125918034 [MAP2K2] (phosphorylation)
  MAP2K1/125918032 [MAP2K2]/125918034 [MAP2K2] -> MAPK1/MAPK3 (phosphorylation)
  SRC -> HCLS1/CTTN (phosphorylation)
  COL1A1/COL1A2 -> ITGB1/125918095 [ITGA2]/125918098 [ITGA2]
  VTN -> ITGAV/ITGB3
  VTN --- Heparan sulfate
  Heparan sulfate --- ITGB1/125918095 [ITGA2]/125918098 [ITGA2]
  SDC1 -> ITGAV/ITGB3
  CD44 --- CDC42/125928145 [CDC42]; IQGAP1
  IQGAP1 -> MAPK1/MAPK3
  MAPK1/MAPK3 phosphorylates ELK1
  ELK1 => CCND1
  CDC42/125928145 [CDC42] -> PAK1
  PAK1 --- FLNA; TIAM1
  TIAM1 -> RAC1
  RAC1 ..> PAK1
  the complex of CDC42/125928145 [CDC42] + IQGAP1 --- ACTG1/ACTB
  FN1 --- Heparan sulfate
  FN1 -> ITGAV/ITGB5
  Binding domain for HGF in heparin/heparan sulfate --- HGF
  HGF -> MET
  MET -> GAB1; GRB2
  BRAF/RAF1/ARAF -> MAPK1/MAPK3 (phosphorylation, indirect effect)
  GAB1 -> PIK3CD group (PIK3CD, PIK3CB, PIK3CA, PIK3R3, PIK3R2, PIK3R1)
  PIK3CD group -> AKT1/AKT2/AKT3 (phosphorylation, indirect effect)
  CD44 -> TIAM1; ARHGEF1; ARHGEF12
  ARHGEF12 -> RHOA
  RHOA -> PLCE1
  PLCE1 ..> ITPR1/ITPR2/ITPR3
  ITPR1/ITPR2/ITPR3 -> CAMK2D group (CAMK2D, CAMK2B, CAMK2G, CAMK2A) (indirect effect)
  CAMK2D group phosphorylates FLNA
  ARHGEF1 --- RHOA
  RHOA --- ROCK1/ROCK2
  ROCK1/ROCK2 ..> ANK2/ANK3
  ROCK1/ROCK2 -> GAB1; SLC9A1; PPP1CC group (PPP1CC, PPP1CA, PPP1CB, PPP1R12A, PPP1R12B, PPP1R12C) (phosphorylation)
  ANK2/ANK3 --- TIAM1
  FN1 -> ITGA5/ITGB1; SDC2
  SDC2 -> EZR; RDX; MSN
  EZR -> ACTG1/ACTB
  MSN -> ACTG1/ACTB
  RDX -> ACTG1/ACTB
  SDC1 -> WNT1
  WNT1 -> FZD2 group (FZD2, FZD3, FZD4, FZD5, FZD8, FZD6, FZD7, FZD1, FZD10, FZD9)
  FZD2 group -> CTNNB1 (indirect effect)
  CD44 --- ANK2/ANK3
  ANK2/ANK3 -> ITPR1/ITPR2/ITPR3
  CD44 --- NANOG; TWIST2/TWIST1
  NANOG --- the complex of DDX5 + DROSHA; STAT3
  FN1 --- Binding domain for FGF2 in heparin/heparan sulfate
  FN1 -> SDC4
  Binding domain for FGF2 in heparin/heparan sulfate --- FGF2
  FGF2 -> FGFR1
  FGFR1 -> FRS2; PLCG1/PLCG2
  PLCG1/PLCG2 -> PRKCA/PRKCB/PRKCG (indirect effect)
  FRS2 -> the complex of GRB2 + PTPN11/125913251 [PTPN11] (indirect effect)
  the complex of GRB2 + PTPN11/125913251 [PTPN11] -> SOS2/125917913 [SOS]/125917917 [SOS]
  SOS2/125917913 [SOS]/125917917 [SOS] -> HRAS group
  HRAS group -> MAPK1/MAPK3 (phosphorylation, indirect effect)
  ITGA5/ITGB1 -> SRC
  SRC -> PTK2
  SDC4 -> PRKCA; NUDT16L1; PXN; PTK2
  the complex of EGFR + CAV1/CAV2/CAV3 ..> CD63
  Binding domain for FGF2 in heparin/heparan sulfate --- HBEGF
  FGFR1 -> MAPK1/MAPK3 (phosphorylation, indirect effect)
  HBEGF -> EGFR
  EGFR -> MAPK1/MAPK3 (phosphorylation, indirect effect)
  GPC1 -> HBEGF; FGF2
  DCN --- IGF1; EGFR; the complex of 125923764 [TLR2] + TLR4; ERBB2/ERBB3/ERBB4; MET
  DCN -| TGFB1
  IGF1 --- IGF1R
  IGF1R -> PIK3CD group (phosphorylation)
  PIK3CD group -> PDPK1 (indirect effect)
  AKT1/AKT2/AKT3 -> MTOR (indirect effect)
  MTOR -> RPS6KB1/RPS6KB2 (phosphorylation)
  RPS6KB1/RPS6KB2 -> the complex of EIF4B + RPS6 group (RPS6, 125911359 [RP-S6e], 125921655 [RP-S6e], 125925545 [RP-S6e], 125934023 [RP-S6e])
  PDPK1 -> RPS6KB1/RPS6KB2 (indirect effect)
  EGFR -> CASP3; MAPK1/MAPK3 (indirect effect)
  MAPK1/MAPK3 => CDKN1A (indirect effect)
  ERBB2/ERBB3/ERBB4 -| CTNNB1; MYC; HIF1A (indirect effect)
  MYC => TFAP4
  TFAP4 -| CDKN1A
  CTNNB1 => VEGFA
  HIF1A => VEGFA
  the complex of 125923764 [TLR2] + TLR4 => PDCD4; TNF; IL12B (indirect effect)
  MET --- CBL
  CBL -| MYC; CTNNB1; HIF1A (indirect effect)
  CBL => TIMP3; THBS1 (indirect effect)
  THBS1 -| 125918162 [MMP2]/125918164 [MMP2]; MMP9
  125918162 [MMP2]/125918164 [MMP2] -| VEGFA
  VEGFA -| KDR
  MMP9 -| VEGFA
  TIMP3 -| 125918162 [MMP2]/125918164 [MMP2]; MMP9
  Heparan sulfate --- WNT1 group (WNT1, WNT2B, WNT2, WNT3, WNT3A, WNT4, WNT5B, WNT5A, WNT6, WNT7B, WNT7A, WNT8B, WNT8A, WNT10A, WNT10B, WNT11, WNT16)
  WNT1 group -> FZD2 group
  GPC3 -> IGF2; WNT1 group
  IGF2 -> IGF1R
  IGF1R -> MAPK1/MAPK3 (phosphorylation, indirect effect)
  SHH/IHH --- Heparan sulfate
  SHH/IHH -> GPC3
  SHH/IHH -+- 125925310 [PTCH1]
  125925310 [PTCH1] --- SMO
  LUM -> FASLG
  LUM -| MDM2; TGFB2
  FASLG -> FAS
  TGFB2 -> SMAD2 (phosphorylation, indirect effect)
  MDM2 -| TP53
  HSPG2 -> ITGB1/125918095 [ITGA2]/125918098 [ITGA2]; VEGFA
  HSPG2 ... HSPG2
  ITGB1/125918095 [ITGA2]/125918098 [ITGA2] -> 125918213 [PTPN6]/125918219 [PTPN6]; PRKACB/PRKACA
  125918213 [PTPN6]/125918219 [PTPN6] -| KDR (dephosphorylation)
  PRKACB/PRKACA -> PTK2 (phosphorylation)
  PTK2 -> MAPK12 group (MAPK12, MAPK11, MAPK13, MAPK14)
  MAPK12 group -> HSPB2 (phosphorylation)
  VEGFA -> KDR
  Heparan sulfate --- VEGFA

## Genes
  WNT2B (125912240): wingless-type MMTV integration site family, member 2 [K00182]
  WNT2 (125930076): wingless-type MMTV integration site family, member 2 [K00182]
  WNT3 (125927692): wingless-type MMTV integration site family, member 3 [K00312]
  WNT3A (125934822): wingless-type MMTV integration site family, member 3 [K00312]
  WNT4 (125913720): wingless-type MMTV integration site family, member 4 [K00408]
  WNT5B (125920070): wingless-type MMTV integration site family, member 5 [K00444]
  WNT5A (125929490): wingless-type MMTV integration site family, member 5 [K00444]
  WNT6 (125911162): wingless-type MMTV integration site family, member 6 [K00445]
  WNT7B (125919709): wingless-type MMTV integration site family, member 7 [K00572]
  WNT7A (125929663): wingless-type MMTV integration site family, member 7 [K00572]
  WNT8B (125933437): wingless-type MMTV integration site family, member 8 [K00714]
  WNT8A (125935540): wingless-type MMTV integration site family, member 8 [K00714]
  PIK3CD (125913143): LOW QUALITY PROTEIN: phosphatidylinositol 4,5-bisphosphate 3-kinase catalytic subunit delta isoform [K00922; EC 2.7.1.153]
  PIK3CB (125921289): phosphatidylinositol 4,5-bisphosphate 3-kinase catalytic subunit beta isoform isoform X1 [K00922; EC 2.7.1.153]
  PIK3CA (125921850): phosphatidylinositol 4,5-bisphosphate 3-kinase catalytic subunit alpha isoform [K00922; EC 2.7.1.153]
  PLCG1 (125936595): 1-phosphatidylinositol 4,5-bisphosphate phosphodiesterase gamma-1 isoform X1 [K01116; EC 3.1.4.11]
  PLAU (125933298): urokinase-type plasminogen activator isoform X1 [K01348; EC 3.4.21.73]
  WNT10A (125911171): wingless-type MMTV integration site family, member 10 [K01357]
  WNT10B (125920404): wingless-type MMTV integration site family, member 10 [K01357]
  125909105: procathepsin L-like isoform X1 [K01365; EC 3.4.22.15]
  125909195: procathepsin L-like [K01365; EC 3.4.22.15]
  125909260: procathepsin L-like [K01365; EC 3.4.22.15]
  125909385: procathepsin L isoform X1 [K01365; EC 3.4.22.15]
  125909644: procathepsin L-like [K01365; EC 3.4.22.15]
  125909870: procathepsin L-like [K01365; EC 3.4.22.15]
  125910034: procathepsin L-like [K01365; EC 3.4.22.15]
  125911719: procathepsin L [K01365; EC 3.4.22.15]
  WNT11 (125914412): wingless-type MMTV integration site family, member 11 [K01384]
  125918162: 72 kDa type IV collagenase [K01398; EC 3.4.24.24]
  125918164: 72 kDa type IV collagenase [K01398; EC 3.4.24.24]
  MMP9 (125936519): matrix metalloproteinase-9 [K01403; EC 3.4.24.35]
  WNT16 (125931011): wingless-type MMTV integration site family, member 16 [K01558]
  CTNNB1 (125921400): catenin beta 1 [K02105]
  CASP3 (125923904): caspase-3 isoform X1 [K02187; EC 3.4.22.56]
  FZD2 (125926635): frizzled 2 [K02235]
  FZD3 (125923798): frizzled 3 [K02329]
  FZD4 (125938072): frizzled-4 [K02354]
  FZD5 (125911259): frizzled 5/8 [K02375]
  FZD8 (125919776): frizzled 5/8 [K02375]
  FZD6 (125924487): frizzled 6 [K02376]
  FZD7 (125911307): frizzled 1/7 [K02432]
  FZD1 (125929896): frizzled 1/7 [K02432]
  PIK3R3 (125913493): phosphatidylinositol 3-kinase regulatory subunit gamma isoform X1 [K02649]
  PIK3R2 (125929237): phosphatidylinositol 3-kinase regulatory subunit beta isoform X1 [K02649]
  PIK3R1 (125935698): phosphatidylinositol 3-kinase regulatory subunit alpha isoform X1 [K02649]
  PRKCA (125927372): protein kinase C alpha type [K02677; EC 2.7.11.13]
  HRAS (125937753): GTPase HRas isoform X1 [K02833]
  FZD10 (125915041): frizzled-10 [K02842]
  FZD9 (125928505): frizzled-9 [K02842]
  125911359: small subunit ribosomal protein S6e [K02991]
  RPS6 (125914541): small subunit ribosomal protein S6e [K02991]
  125921655: small subunit ribosomal protein S6e [K02991]
  125925545: small subunit ribosomal protein S6e [K02991]
  125934023: small subunit ribosomal protein S6e [K02991]
  SOS2 (125909520): son of sevenless [K03099]
  125917913: son of sevenless [K03099]
  125917917: son of sevenless [K03099]
  TNF (125938466): tumor necrosis factor [K03156]
  WNT1 (125920405): wingless-type MMTV integration site family, member 1 [K03209]
  EIF4B (125919104): translation initiation factor 4B [K03258]
  DROSHA (125934683): ribonuclease 3 isoform X1 [K03685; EC 3.1.26.3]
  PLAUR (125915248): urokinase plasminogen activator surface receptor isoform X1 [K03985]
  PRKACB (125912461): cAMP-dependent protein kinase catalytic subunit beta isoform X1 [K04345; EC 2.7.11.11]
  PRKACA (125929088): cAMP-dependent protein kinase catalytic subunit alpha isoform X1 [K04345; EC 2.7.11.11]
  EGFR (125929783): epidermal growth factor receptor [K04361; EC 2.7.10.1]
  FGFR1 (125923281): fibroblast growth factor receptor 1 [K04362; EC 2.7.10.1]
  GRB2 (125926370): growth factor receptor-bound protein 2 [K04364]
  BRAF (125930477): serine/threonine-protein kinase B-raf [K04365; EC 2.7.11.1]
  RAF1 (125930728): RAF proto-oncogene serine/threonine-protein kinase isoform X1 [K04366; EC 2.7.11.1]
  MAP2K1 (125910082): dual specificity mitogen-activated protein kinase kinase 1 [K04368; EC 2.7.12.2]
  125918032: dual specificity mitogen-activated protein kinase kinase 2 [K04369; EC 2.7.12.2]
  125918034: dual specificity mitogen-activated protein kinase kinase 2 [K04369; EC 2.7.12.2]
  MAPK1 (125914884): mitogen-activated protein kinase 1 isoform X1 [K04371; EC 2.7.11.24]
  MAPK3 (125928028): mitogen-activated protein kinase 3 isoform X1 [K04371; EC 2.7.11.24]
  ELK1 (125931642): ETS domain-containing protein Elk-1 [K04375]
  MYC (125924410): myc proto-oncogene protein [K04377]
  FASLG (125925158): tumor necrosis factor ligand superfamily member 6 [K04389]
  FAS (125933220): tumor necrosis factor receptor superfamily member 6 isoform X1 [K04390]
  RAC1 (125928294): ras-related C3 botulinum toxin substrate 1 isoform X1 [K04392]
  CDC42 (125912993): cell division control protein 42 homolog isoform X1 [K04393]
  125928145: cell division control protein 42 homolog [K04393]
  PAK1 (125937841): serine/threonine-protein kinase PAK 1 [K04409; EC 2.7.11.1]
  FLNA (125932084): filamin-A isoform X1 [K04437]
  MAPK12 (125919741): mitogen-activated protein kinase 12 [K04441; EC 2.7.11.24]
  MAPK11 (125919935): mitogen-activated protein kinase 11 [K04441; EC 2.7.11.24]
  MAPK13 (125937867): mitogen-activated protein kinase 13 [K04441; EC 2.7.11.24]
  MAPK14 (125937868): mitogen-activated protein kinase 14 isoform X1 [K04441; EC 2.7.11.24]
  TP53 (125927023): LOW QUALITY PROTEIN: cellular tumor antigen p53 [K04451]
  AKT1 (125909102): RAC-alpha serine/threonine-protein kinase [K04456; EC 2.7.11.1]
  AKT2 (125915806): RAC-beta serine/threonine-protein kinase isoform X1 [K04456; EC 2.7.11.1]
  AKT3 (125925091): RAC-gamma serine/threonine-protein kinase isoform X1 [K04456; EC 2.7.11.1]
  SMAD2 (125914628): mothers against decapentaplegic homolog 2 [K04500]
  CCND1 (125930010): G1/S-specific cyclin-D1 [K04503]
  RHOA (125929348): transforming protein RhoA [K04513]
  ROCK1 (125914402): rho-associated protein kinase 1 isoform X1 [K04514; EC 2.7.11.39]
  CAMK2D (125923042): calcium/calmodulin-dependent protein kinase type II subunit delta isoform X1 [K04515; EC 2.7.11.17]
  CAMK2B (125929736): calcium/calmodulin-dependent protein kinase type II subunit beta isoform X1 [K04515; EC 2.7.11.17]
  CAMK2G (125933297): calcium/calmodulin-dependent protein kinase type II subunit gamma isoform X1 [K04515; EC 2.7.11.17]
  CAMK2A (125934558): calcium/calmodulin-dependent protein kinase type II subunit alpha isoform X1 [K04515; EC 2.7.11.17]
  DCN (125919406): decorin [K04660]
  RPS6KB1 (125926762): ribosomal protein S6 kinase beta-1 isoform X1 [K04688; EC 2.7.11.1]
  RPS6KB2 (125930574): ribosomal protein S6 kinase beta-2 isoform X1 [K04688; EC 2.7.11.1]
  STAT3 (125926571): signal transducer and activator of transcription 3 isoform X1 [K04692]
  CBL (125908921): E3 ubiquitin-protein ligase CBL isoform X1 [K04707; EC 2.3.2.27]
  ITPR1 (125929585): inositol 1,4,5-trisphosphate receptor type 1 isoform X1 [K04958]
  ITPR2 (125920161): inositol 1,4,5-triphosphate receptor type 2 [K04959]
  ITPR3 (125938355): inositol 1,4,5-trisphosphate receptor type 3 [K04960]
  ERBB2 (125926482): receptor tyrosine-protein kinase erbB-2 [K05083; EC 2.7.10.1]
  ERBB3 (125919219): receptor tyrosine-protein kinase erbB-3 [K05084; EC 2.7.10.1]
  ERBB4 (125911361): receptor tyrosine-protein kinase erbB-4 [K05085; EC 2.7.10.1]
  IGF1R (125910252): insulin-like growth factor 1 receptor [K05087; EC 2.7.10.1]
  KDR (125922733): vascular endothelial growth factor receptor 2 isoform X1 [K05098; EC 2.7.10.1]
  MET (125930874): hepatocyte growth factor receptor [K05099; EC 2.7.10.1]
  IL12B (125934482): interleukin-12 subunit beta [K05425]
  VEGFA (125938202): vascular endothelial growth factor A [K05448]
  IGF1 (125919488): insulin-like growth factor I isoform X1 [K05459]
  HGF (125929849): hepatocyte growth factor isoform X1 [K05460]
  ACTG1 (125926261): actin, cytoplasmic 2 [K05692]
  ACTB (125928308): actin, cytoplasmic 1 [K05692]
  125918213: tyrosine-protein phosphatase non-receptor type 6 [K05697; EC 3.1.3.48]
  125918219: tyrosine-protein phosphatase non-receptor type 6 [K05697; EC 3.1.3.48]
  SRC (125936631): proto-oncogene tyrosine-protein kinase Src [K05704; EC 2.7.10.2]
  FN1 (125911221): fibronectin isoform X1 [K05717]
  ITGB1 (125918681): integrin beta-1 isoform X1 [K05719]
  PTK2 (125924709): focal adhesion kinase 1 isoform X1 [K05725; EC 2.7.10.2]
  VAV3 (125912322): guanine nucleotide exchange factor VAV [K05730]
  VAV2 (125922995): guanine nucleotide exchange factor VAV [K05730]
  VAV1 (125928936): guanine nucleotide exchange factor VAV [K05730]
  TIAM1 (125920780): T-lymphoma invasion and metastasis-inducing protein 1 [K05731]
  SLC9A1 (125912887): sodium/hydrogen exchanger 1 [K05742]
  PXN (125914105): paxillin [K05760]
  RDX (125910109): radixin [K05762]
  MSN (125931712): moesin [K05763]
  PLCG2 (125916347): 1-phosphatidylinositol 4,5-bisphosphate phosphodiesterase gamma-2 isoform X1 [K05859; EC 3.1.4.11]
  PLCE1 (125933392): 1-phosphatidylinositol 4,5-bisphosphate phosphodiesterase epsilon-1 isoform X1 [K05860; EC 3.1.4.11]
  HCLS1 (125920993): hematopoietic lineage cell-specific protein [K06106]
  CTTN (125929934): src substrate cortactin isoform X1 [K06106]
  125925310: patched 1 [K06225]
  SMO (125930137): smoothened [K06226]
  COL1A1 (125926420): collagen type I alpha [K06236]
  COL1A2 (125929912): collagen type I alpha [K06236]
  VTN (125927483): vitronectin [K06251]
  HSPG2 (125912996): LOW QUALITY PROTEIN: basement membrane-specific heparan sulfate proteoglycan core protein [K06255]
  CD44 (125934691): CD44 antigen isoform X1 [K06256]
  SDC1 (125937345): syndecan-1 [K06257]
  PPP1CC (125914177): serine/threonine-protein phosphatase PP1-gamma catalytic subunit [K06269; EC 3.1.3.16]
  PPP1CA (125930634): LOW QUALITY PROTEIN: serine/threonine-protein phosphatase PP1-alpha catalytic subunit [K06269; EC 3.1.3.16]
  PPP1CB (125937304): serine/threonine-protein phosphatase PP1-beta catalytic subunit [K06269; EC 3.1.3.16]
  PPP1R12A (125919358): protein phosphatase 1 regulatory subunit 12A isoform X1 [K06270]
  PDPK1 (125927192): 3-phosphoinositide-dependent protein kinase 1 isoform X1 [K06276; EC 2.7.11.1]
  CAV1 (125930880): caveolin-1 isoform X1 [K06278]
  125918095: integrin alpha-2 [K06481]
  125918098: integrin alpha-2 [K06481]
  ITGA5 (125919148): integrin alpha-5 [K06484]
  ITGAV (125911491): integrin alpha-V [K06487]
  ITGB3 (125927330): integrin beta-3 [K06493]
  CD63 (125919196): CD63 antigen [K06497]
  ITGB5 (125921789): integrin beta-5 [K06588]
  CDKN1A (125938307): cyclin-dependent kinase inhibitor 1A [K06625]
  MDM2 (125919324): E3 ubiquitin-protein ligase Mdm2 isoform X1 [K06643; EC 2.3.2.27]
  MTOR (125913121): serine/threonine-protein kinase mTOR [K07203; EC 2.7.11.1]
  125913251: tyrosine-protein phosphatase non-receptor type 11-like [K07293; EC 3.1.3.48]
  PTPN11 (125914556): tyrosine-protein phosphatase non-receptor type 11 [K07293; EC 3.1.3.48]
  ARHGEF12 (125908805): rho guanine nucleotide exchange factor 12 isoform X1 [K07532]
  KRAS (125918906): GTPase KRas isoform X1 [K07827]
  NRAS (125912218): GTPase NRas [K07828]
  RRAS (125915969): Ras-related protein R-Ras [K07829]
  RRAS2 (125935704): ras-related protein R-Ras2 [K07830]
  125916959: Ras-related protein M-Ras [K07831]
  125917404: Ras-related protein M-Ras [K07831]
  HPSE (125922883): heparanase isoform X1 [K07964; EC 3.2.1.166]
  HPSE2 (125932863): heparanase 2 [K07965; EC 3.2.1.-]
  EZR (125939011): ezrin isoform X1 [K08007]
  GPC1 (125911000): glypican 1 [K08107]
  GPC3 (125932290): glypican 3 [K08109]
  LUM (125919405): lumican [K08122]
  HIF1A (125908731): hypoxia-inducible factor 1-alpha [K08268]
  HBEGF (125935582): proheparin-binding EGF-like growth factor [K08523]
  ARAF (125931647): serine/threonine-protein kinase A-Raf [K08845; EC 2.7.11.1]
  TWIST2 (125911008): twist-related protein 2 [K09069]
  TWIST1 (125930998): twist-related protein 1 [K09069]
  TFAP4 (125927251): transcription factor AP-4 [K09108]
  ANK2 (125923037): ankyrin-2 isoform X1 [K09255]
  ANK3 (125933249): ankyrin-3 [K09259]
  125918409: homeobox protein Hox-D10 [K09295]
  125918414: homeobox protein Hox-D10 [K09295]
  HSPB2 (125909838): heat shock protein beta-2 [K09543]
  GAB1 (125923729): GRB2-associated-binding protein 1 [K09593]
  125923764: toll-like receptor 2 [K10159]
  TLR4 (125920696): toll-like receptor 4 isoform X1 [K10160]
  NANOG (125920085): homeobox protein NANOG [K10164]
  SHH (125930503): sonic hedgehog [K11988]
  IHH (125911163): indian hedgehog [K11989]
  PPP1R12B (125925407): protein phosphatase 1 regulatory subunit 12B isoform X1 [K12329]
  ARHGEF1 (125915752): rho guanine nucleotide exchange factor 1 isoform X1 [K12330]
  FRS2 (125919332): fibroblast growth factor receptor substrate 2 [K12461]
  DDX5 (125927363): probable ATP-dependent RNA helicase DDX5 [K12823; EC 5.6.2.7]
  CAV2 (125930882): caveolin-2 [K12958]
  CAV3 (125929595): caveolin-3 [K12959]
  TGFB1 (125915432): transforming growth factor beta-1 proprotein isoform X1 [K13375]
  TGFB2 (125925521): transforming growth factor beta-2 proprotein isoform X1 [K13376]
  IGF2 (125911611): insulin-like growth factor II [K13769]
  SDC2 (125924518): syndecan-2 isoform X1 [K16336]
  SDC4 (125936552): syndecan 4 [K16338]
  IQGAP1 (125910729): ras GTPase-activating-like protein IQGAP1 isoform X1 [K16848]
  THBS1 (125909843): thrombospondin-1 [K16857]
  PDCD4 (125932968): programmed cell death protein 4 [K16865]
  TIMP3 (125920338): metalloproteinase inhibitor 3 [K16866]
  NUDT16L1 (125927271): NUDT16-like protein 1 [K16867]
  ROCK2 (125937677): rho-associated protein kinase 2 [K17388; EC 2.7.11.39]
  PPP1R12C (125916103): protein phosphatase 1 regulatory subunit 12C [K17457]
  FGF2 (125923095): fibroblast growth factor 2 [K18497]
  PRKCB (125927972): protein kinase C beta type isoform X1 [K19662; EC 2.7.11.13]
  PRKCG (125915497): protein kinase C gamma type isoform X1 [K19663; EC 2.7.11.13]
